Ubiquinone biosynthesis in Trichinella murrelli

Class: Cofactor biosynthesis. Proteins placed by automatic annotation (unreviewed entries).

Member: 4-hydroxybenzoate polyprenyltransferase (EC 2.5.1.39). Genes: COQ2 (T05_12460, A0A0V0T6J7), COQ2 (T05_4893, A0A0V0THW3)
  an all-trans-polyprenyl diphosphate + 4-hydroxybenzoate = a 4-hydroxy-3-(all-trans-polyprenyl)benzoate + diphosphate [RHEA:44504]
  all-trans-decaprenyl diphosphate + 4-hydroxybenzoate = 4-hydroxy-3-(all-trans-decaprenyl)benzoate + diphosphate [RHEA:44564]
  all-trans-nonaprenyl diphosphate + 4-hydroxybenzoate = 4-hydroxy-3-(all-trans-nonaprenyl)benzoate + diphosphate [RHEA:17709]
Member: 3-demethoxyubiquinol 3-hydroxylase (EC 1.14.99.60). Genes: COQ7 (T05_3494, A0A0V0UC80)
  a 5-methoxy-2-methyl-3-(all-trans-polyprenyl)benzene-1,4-diol + AH2 + O2 = a 3-demethylubiquinol + A + H2O [RHEA:50908]
Member: 4-hydroxy-3-methoxy-5-polyprenylbenzoate decarboxylase (EC 4.1.1.130). Genes: coq-4 (T05_10011, A0A0V0TM41)
  a 4-hydroxy-3-methoxy-5-(all-trans-polyprenyl)benzoate + H(+) = a 2-methoxy-6-(all-trans-polyprenyl)phenol + CO2 [RHEA:81179]
Member: 2-methoxy-6-polyprenylphenol 4-hydroxylase (EC 1.14.15.46); 4-hydroxy-3-polyprenylbenzoate 5-hydroxylase (EC 1.14.15.45). Genes: coq6 (T05_12548, A0A0V0U756)
  a 2-methoxy-6-(all-trans-polyprenyl)phenol + 2 reduced [2Fe-2S]-[ferredoxin] + O2 + 2 H(+) = a 2-methoxy-6-(all-trans-polyprenyl)benzene-1,4-diol + 2 oxidized [2Fe-2S]-[ferredoxin] + H2O [RHEA:81183]
  a 4-hydroxy-3-(all-trans-polyprenyl)benzoate + 2 reduced [2Fe-2S]-[ferredoxin] + O2 + 2 H(+) = a 3,4-dihydroxy-5-(all-trans-polyprenyl)benzoate + 2 oxidized [2Fe-2S]-[ferredoxin] + H2O [RHEA:81195]
Member: 4-hydroxy-3-polyprenylbenzoate 5-hydroxylase (EC 1.14.15.45); 2-methoxy-6-polyprenylphenol 4-hydroxylase (EC 1.14.15.46). Genes: coq6 (T05_12548, A0A0V0U7F0)
  a 4-hydroxy-3-(all-trans-polyprenyl)benzoate + 2 reduced [2Fe-2S]-[ferredoxin] + O2 + 2 H(+) = a 3,4-dihydroxy-5-(all-trans-polyprenyl)benzoate + 2 oxidized [2Fe-2S]-[ferredoxin] + H2O [RHEA:81195]
  a 2-methoxy-6-(all-trans-polyprenyl)phenol + 2 reduced [2Fe-2S]-[ferredoxin] + O2 + 2 H(+) = a 2-methoxy-6-(all-trans-polyprenyl)benzene-1,4-diol + 2 oxidized [2Fe-2S]-[ferredoxin] + H2O [RHEA:81183]
Other members. Genes: coq9-a (T05_6469, A0A0V0UGH5)
